Organism: Ereboglobus luteus. Proteins placed by automatic annotation (unreviewed entries).

Sub-pathway: L-valine from pyruvate
Step 1 of 4: acetolactate synthase (EC 2.2.1.6). Genes: CKA38_08725 (A0A2U8E447), ilvB (CKA38_01415, A0A2U8E6I3), ilvN (CKA38_13765, A0A2U8E6M2), ilvB (CKA38_13760, A0A2U8E7V6)
  2 pyruvate + H(+) = (2S)-2-acetolactate + CO2 [RHEA:25249]
Step 2 of 4: ketol-acid reductoisomerase (NADP(+)) (EC 1.1.1.86); ketol-acid reductoisomerase [NAD(P)(+)] (EC 1.1.1.383). Genes: ilvC (CKA38_08730, A0A2U8E3F2)
  (2R)-2,3-dihydroxy-3-methylbutanoate + NADP(+) = (2S)-2-acetolactate + NADPH + H(+) [RHEA:22068]
  (2R,3R)-2,3-dihydroxy-3-methylpentanoate + NADP(+) = (S)-2-ethyl-2-hydroxy-3-oxobutanoate + NADPH + H(+) [RHEA:13493]
Step 3 of 4: dihydroxy-acid dehydratase (EC 4.2.1.9). Genes: ilvD (CKA38_03475, A0A2U8E0Y4)
  (2R,3R)-2,3-dihydroxy-3-methylpentanoate = (S)-3-methyl-2-oxopentanoate + H2O [RHEA:27694]
  (2R)-2,3-dihydroxy-3-methylbutanoate = 3-methyl-2-oxobutanoate + H2O [RHEA:24809]
Step 4 of 4: branched-chain-amino-acid transaminase (EC 2.6.1.42). Genes: ilvE (CKA38_07410, A0A2U8E2I5)
  L-leucine + 2-oxoglutarate = 4-methyl-2-oxopentanoate + L-glutamate [RHEA:18321]
  L-valine + 2-oxoglutarate = 3-methyl-2-oxobutanoate + L-glutamate [RHEA:24813]
  L-isoleucine + 2-oxoglutarate = (S)-3-methyl-2-oxopentanoate + L-glutamate [RHEA:24801]

Pathway: L-valine biosynthesis (amino-acid biosynthesis) in Ereboglobus luteus.
